# Cell cycle organisation > cytokinesis > endoplasmic reticulum (ER) reorganisation > ER-associated protein (Reticulon)

Organism: Tarenaya hassleriana
Source: MapMan bin assignment (PLAZA 5.0)

Genes assigned to this bin (19):
THA.LOC104802049, THA.LOC104805737, THA.LOC104806426, THA.LOC104807243, THA.LOC104807574, THA.LOC104809358, THA.LOC104812908, THA.LOC104813030, THA.LOC104814790, THA.LOC104815457, THA.LOC104816411, THA.LOC104817092, THA.LOC104817322, THA.LOC104817753, THA.LOC104819556, THA.LOC104820381, THA.LOC104823171, THA.LOC104823208, THA.LOC104826833

Identifier: 13.4.5.1
Parent bin: Cell cycle organisation > cytokinesis > endoplasmic reticulum (ER) reorganisation
